Mesorhizobium sp. J8

Carbohydrate-active enzymes of this genome, by CAZy family (locus or protein name [GenBank protein]).
Taxonomy ID: 2777475
Lineage: cellular organisms; Bacteria; Pseudomonadati; Pseudomonadota; Alphaproteobacteria; Hyphomicrobiales; Phyllobacteriaceae; Mesorhizobium; unclassified Mesorhizobium
Glycoside Hydrolases (GH) in 35 proteins; GlycosylTransferases (GT) in 64 proteins; Carbohydrate Esterases (CE) in 7 proteins; Carbohydrate-Binding Modules (CBM) in 5 proteins

GH3
  MJ8_38940 [BCM20108.1]
GH5
  MJ8_59840 [BCM22171.1]
  MJ8_26110 [BCM18839.1]
GH13
  MJ8_20340 [BCM18266.1]
  MJ8_04100 [BCM16650.1]
GH15
  MJ8_61840 [BCM22369.1]
GH16
  MJ8_25140 [BCM18742.1]
  MJ8_05920 [BCM16831.1]
GH23
  MJ8_48580 [BCM21067.1]
  MJ8_42850 [BCM20494.1]
  MJ8_15700 [BCM17804.1]
  MJ8_59200 [BCM22107.1]
  MJ8_49570 [BCM21165.1]
  MJ8_21280 [BCM18358.1]
GH25
  MJ8_21310 [BCM18361.1]
  MJ8_36100 [BCM19829.1]
  MJ8_19150 [BCM18149.1]
  MJ8_42930 [BCM20502.1]
GH26
  MJ8_22530 [BCM18483.1]
GH51
  MJ8_45910 [BCM20800.1]
GH102
  MJ8_00090 [BCM16252.1]
GH103
  MJ8_63050 [BCM22490.1]
  MJ8_07870 [BCM17025.1]
  MJ8_42940 [BCM20503.1]
  MJ8_53260 [BCM21531.1]
GH108
  MJ8_30440 [BCM19271.1]
GH127
  MJ8_28000 [BCM19028.1]
GH176
  MJ8_47430 [BCM20952.1]
  MJ8_44450 [BCM20654.1]
GHnc
  MJ8_52540 [BCM21460.1]
  MJ8_43370 [BCM20546.1]
GT1
  MJ8_23580 [BCM18586.1]
GT2
  MJ8_06020 [BCM16841.1]
  MJ8_05900 [BCM16829.1]
  MJ8_04040 [BCM16644.1]
  MJ8_52080 [BCM21415.1]
  MJ8_52090 [BCM21416.1]
  MJ8_57400 [BCM21929.1]
  MJ8_13180 [BCM17552.1]
  MJ8_27790 [BCM19007.1]
  MJ8_06030 [BCM16842.1]
  MJ8_53730 [BCM21577.1]
  MJ8_20090 [BCM18241.1]
  MJ8_04020 [BCM16642.1]
  MJ8_59910 [BCM22178.1]
  MJ8_47130 [BCM20922.1]
  MJ8_22570 [BCM18487.1]
  MJ8_04030 [BCM16643.1]
  MJ8_00940 [BCM16336.1]
  MJ8_05960 [BCM16835.1]
  MJ8_11500 [BCM17385.1]
  MJ8_24080 [BCM18636.1]
  MJ8_31250 [BCM19352.1]
  MJ8_22540 [BCM18484.1]
  MJ8_16370 [BCM17871.1]
  MJ8_52070 [BCM21414.1]
  MJ8_06010 [BCM16840.1]
  MJ8_24070 [BCM18635.1]
  MJ8_20140 [BCM18246.1]
GT4
  MJ8_16310 [BCM17865.1]
  MJ8_27780 [BCM19006.1]
  MJ8_31580 (fragment) [BCM19384.1]
  MJ8_05970 [BCM16836.1]
  MJ8_16610 [BCM17895.1]
  MJ8_44460 [BCM20655.1]
  MJ8_26120 [BCM18840.1]
  MJ8_16740 [BCM17908.1]
  MJ8_33120 [BCM19534.1]
  MJ8_27810 [BCM19009.1]
  MJ8_26130 [BCM18841.1]
  MJ8_50320 [BCM21240.1]
GT5
  MJ8_20310 [BCM18263.1]
GT8
  MJ8_23410 [BCM18569.1]
  MJ8_00970 [BCM16339.1]
GT9
  MJ8_19920 [BCM18224.1]
  MJ8_49780 [BCM21186.1]
  MJ8_19910 [BCM18223.1]
  MJ8_49790 [BCM21187.1]
GT19
  MJ8_34560 [BCM19676.1]
GT20
  MJ8_44440 [BCM20653.1]
GT21
  MJ8_09010 [BCM17139.1]
GT26
  MJ8_11520 [BCM17387.1]
GT28
  MJ8_42730 [BCM20482.1]
GT30
  MJ8_28250 [BCM19053.1]
GT32
  MJ8_09130 [BCM17150.1]
GT35
  MJ8_20280 [BCM18260.1]
GT51
  MJ8_32140 [BCM19440.1]
  MJ8_55290 [BCM21732.1]
  MJ8_20790 [BCM18310.1]
  MJ8_59110 [BCM22098.1]
  MJ8_43450 [BCM20554.1]
GT84+GH189+GH94
  MJ8_28750 [BCM19103.1]
GT119
  MJ8_42740 [BCM20483.1]
GT121
  MJ8_20170 [BCM18249.1]
GTnc
  MJ8_18860 [BCM18120.1]
CE4
  MJ8_13170 [BCM17551.1]
  MJ8_04300 [BCM16670.1]
  MJ8_13090 [BCM17543.1]
  MJ8_39380 [BCM20150.1]
  MJ8_39150 [BCM20127.1]
CE9
  MJ8_03740 [BCM16614.1]
CE11
  MJ8_42660 [BCM20475.1]
CBM48+GH13
  MJ8_20290 [BCM18261.1]
  MJ8_20330 [BCM18265.1]
CBM50
  MJ8_21940 [BCM18424.1]
  MJ8_02350 [BCM16476.1]
CBM50+CBM50
  MJ8_38850 [BCM20099.1]